Pathway: Other glycan degradation - Butyricimonas faecalis
KEGG pathway buy00511
Organism: Butyricimonas faecalis (Prokaryotes > Bacteria > Bacteroidota > Butyricimonas)
Genes are placed on KEGG's reference pathway by orthology. The organism may not use every step.
Class: Metabolism > Glycan biosynthesis and metabolism

[Genes]
D8S85_12935: DUF4981 domain-containing protein [K01190; EC 3.2.1.23]
D8S85_01205: beta-N-acetylhexosaminidase [K12373; EC 3.2.1.52]
D8S85_01210: glycoside hydrolase family 2 protein [K01192; EC 3.2.1.25]
D8S85_09465: alpha-L-fucosidase [K01206; EC 3.2.1.51]
D8S85_10095: hypothetical protein [K01206; EC 3.2.1.51]
